# Glyoxylate and dicarboxylate metabolism - Prunus mume (Japanese apricot)
KEGG pathway pmum00630
Organism: Prunus mume (Japanese apricot) (Eukaryotes > Plants > Eudicots > Rose family)
Projected from a reference pathway through KEGG orthologs, so not all of it need apply to this organism.
Class: Metabolism > Carbohydrate metabolism

## Photorespiration (module M00532, complete in this genome)
Step 1: D-Ribulose 1,5-bisphosphate => 2-Phosphoglycolate + 3-Phospho-D-glycerate. D-Ribulose 1,5-bisphosphate + Oxygen <=> 3-Phospho-D-glycerate + 2-Phosphoglycolate (R03140, EC 4.1.1.39). Catalysed by ribulose-bisphosphate carboxylase large chain: 103343922, rbcL (18668039); ribulose-bisphosphate carboxylase small chain: 103323550, 103341485, 103342654.
Step 2: 2-Phosphoglycolate => Glycolate. 2-Phosphoglycolate + H2O <=> Glycolate + Orthophosphate (R01334, EC 3.1.3.18). Catalysed by phosphoglycolate phosphatase: 103318825, PGLP2 (103324376).
Step 3: Glycolate + Oxygen <=> Glyoxylate + Hydrogen peroxide (R00475, EC 1.1.3.15). Catalysed by (S)-2-hydroxy-acid oxidase: 103320165, GOX3 (103325139), 103325839, HAOX1 (103327597), 103327762.
Step 4: Hydrogen peroxide => Oxygen. 2 Hydrogen peroxide <=> Oxygen + 2 H2O (R00009, EC 1.11.1.6). Catalysed by catalase: 103336676, 103336677.
Step 5: From the product of step 3: Glyoxylate + L-Glutamate => 2-Oxoglutarate + Glycine. Glycine + 2-Oxoglutarate <=> Glyoxylate + L-Glutamate (R00372, EC 2.6.1.4, 2.6.1.44). Catalysed by alanine-glyoxylate transaminase / serine-glyoxylate transaminase / serine-pyruvate transaminase: AGT (103326783); glutamate--glyoxylate aminotransferase: AOAT2 (103321858).
  Alternative to step 5: Glyoxylate => Glycine. L-Alanine + Glyoxylate <=> Pyruvate + Glycine (R00369, EC 2.6.1.44). Catalysed by alanine-glyoxylate transaminase / serine-glyoxylate transaminase / serine-pyruvate transaminase: AGT; glutamate--glyoxylate aminotransferase: AOAT2.
Step 6: Glycine => L-Serine. 5,10-Methylenetetrahydrofolate + Glycine + H2O <=> Tetrahydrofolate + L-Serine (R00945, EC 2.1.2.1). Catalysed by glycine hydroxymethyltransferase: 103319426, SHM4 (103322660), 103328802, 103332951, SHM7 (103332952), SHM1 (103335369), 103336461, 103343996, 103344066.
Step 7: L-Serine + Glyoxylate <=> Hydroxypyruvate + Glycine (R00588, EC 2.6.1.45). Catalysed by alanine-glyoxylate transaminase / serine-glyoxylate transaminase / serine-pyruvate transaminase: AGT.
Step 8: Hydroxypyruvate => D-Glycerate. D-Glycerate + NAD+ <=> Hydroxypyruvate + NADH + H+ (R01388, EC 1.1.1.29, 1.1.1.81). Catalysed by glycerate dehydrogenase: 103334833, 103341279; glyoxylate/hydroxypyruvate reductase: 103331932, 103331933, 103331943. Alternatively: D-Glycerate + NADP+ <=> Hydroxypyruvate + NADPH + H+ (R01392, EC 1.1.1.79, 1.1.1.81). Catalysed by glyoxylate/hydroxypyruvate reductase: 103331932, 103331933, 103331943; glyoxylate/succinic semialdehyde reductase: GLYR2 (103327691), GLYR1 (103338962).
Step 9: D-Glycerate => 3-Phospho-D-glycerate. ATP + D-Glycerate <=> ADP + 3-Phospho-D-glycerate (R01514, EC 2.7.1.31). Catalysed by D-glycerate 3-kinase: LOC103328001 (103328001).
Step 10: From the product of step 7: Glycine => Ammonia. Glycine + Tetrahydrofolate + NAD+ <=> 5,10-Methylenetetrahydrofolate + Ammonia + CO2 + NADH + H+ (R01221, EC 1.4.1.27). Catalysed by glycine cleavage system P protein (glycine dehydrogenase): 103320553; dihydrolipoyl dehydrogenase: 103323127, 103323235; glycine cleavage system T protein (aminomethyltransferase): LOC103324417 (103324417); glycine cleavage system H protein: 103325447, 103329007, 103336932.

## Glyoxylate cycle (module M00012, complete in this genome)
Step 1: Acetyl-CoA + Oxaloacetate <=> Citrate. Citrate + CoA <=> Acetyl-CoA + H2O + Oxaloacetate (R00351, EC 2.3.3.1). Catalysed by citrate synthase: 103328745, ATCS (103330589).
Step 2: Citrate <=> cis-Aconitate. Citrate <=> cis-Aconitate + H2O (R01325, EC 4.2.1.3). Catalysed by aconitate hydratase: 103329384, 103340381.
Step 3: cis-Aconitate <=> Isocitrate. Isocitrate <=> cis-Aconitate + H2O (R01900, EC 4.2.1.3). Catalysed by aconitate hydratase: 103329384, 103340381.
Step 4: Isocitrate => Glyoxylate. Isocitrate <=> Succinate + Glyoxylate (R00479, EC 4.1.3.1). Catalysed by isocitrate/methylisocitrate lyase: ICL (103329397).
Step 5: Acetyl-CoA + Glyoxylate <=> (S)-Malate. (S)-Malate + CoA <=> Acetyl-CoA + H2O + Glyoxylate (R00472, EC 2.3.3.9). Catalysed by malate synthase: MLS (103338030).
Step 6: (S)-Malate <=> Oxaloacetate. (S)-Malate + NAD+ <=> Oxaloacetate + NADH + H+ (R00342, EC 1.1.1.37). Catalysed by malate dehydrogenase: C-NAD-MDH1 (103324094), 103325583; malate dehydrogenase: 103324868, MMDH1 (103326072), 103334965, PMDH1 (103335687), MDH (103338505).

## Further reactions
  Acetyl-CoA => Acetoacetyl-CoA. 2 Acetyl-CoA <=> CoA + Acetoacetyl-CoA (R00238, EC 2.3.1.9). Catalysed by acetyl-CoA C-acetyltransferase: AACT1 (103324371), 103329265.
  Formate <=> CO2. Formate + NAD+ <=> H+ + CO2 + NADH (R00519, EC 1.17.1.9). Catalysed by formate dehydrogenase: FDH (103329873).
  Oxalate => Oxalyl-CoA. ATP + Oxalate + CoA <=> AMP + Diphosphate + Oxalyl-CoA (R01558, EC 6.2.1.8). Catalysed by oxalate---CoA ligase: 103337475, 103337503.
  Glycolate <=> Glyoxylate. Glycolate + NADP+ <=> Glyoxylate + NADPH + H+ (R00465, EC 1.1.1.79). Catalysed by glyoxylate/hydroxypyruvate reductase: 103331932, 103331933, 103331943; glyoxylate/succinic semialdehyde reductase: GLYR2, GLYR1.
  Glycolate <=> Glyoxylate. Glycolate + NAD+ <=> Glyoxylate + NADH + H+ (R00717, EC 1.1.1.29). Catalysed by glycerate dehydrogenase: 103334833, 103341279.
  L-Glutamate => L-Glutamine. ATP + L-Glutamate + Ammonia <=> ADP + Orthophosphate + L-Glutamine (R00253, EC 6.3.1.2). Catalysed by glutamine synthetase: 103321068, GS2 (103322866), 103328723, GLN1.3 (103338669).
  L-Glutamine + 2-Oxoglutarate => L-Glutamate. 2 L-Glutamate + 2 Oxidized ferredoxin <=> L-Glutamine + 2-Oxoglutarate + 2 Reduced ferredoxin + 2 H+ (R00021, EC 1.4.7.1). Catalysed by glutamate synthase (ferredoxin): GLU2 (103341391).
  Acetate => Acetyl-CoA. ATP + Acetate + CoA <=> AMP + Diphosphate + Acetyl-CoA (R00235, EC 6.2.1.1). Catalysed by acetyl-CoA synthetase: ACS (103330440); acetate/butyrate---CoA ligase: AAE7 (103323121).
  N-Formylderivatives => Formate. Formamide + H2O <=> Formate + Ammonia (R00524, EC 3.5.1.49). Catalysed by formamidase: 103336793.
  N-Formylderivatives => Formate. 10-Formyltetrahydrofolate + H2O <=> Formate + Tetrahydrofolate (R00944, EC 3.5.1.10). Catalysed by formyltetrahydrofolate deformylase: LOC103337081 (103337081).

## Modules complete in this genome
  Glyoxylate cycle (M00012)
  Glycine cleavage system (M00621)
  Photorespiration (M00532)
